Cam-PDE 1 activation

Organism: Danio rerio
Source: Reactome R-DRE-111957

Inferred computationally, by protein orthology, from the curated human pathway; names of forms and residue numbers follow that pathway's proteins.

PMID: 10442095, 16786160

Part of: Calmodulin induced events

Steps in order:

(1) Calmodulin activates Cam-PDE 1
Inputs: Cam-PDE 1A homodimer
Outputs: activated PDE1A dimer
Location: cytosol
Where:
  Cam-PDE 1A homodimer = complex of 2 PDE1A
  activated PDE1A dimer = complex of 2 activated PDE1A (pde1a)
PMID: 15272012, 18335582
Followed by: step 2

(2) cAMP hydrolysis by Cam-PDE 1
Inputs: cAMP + H2O
Outputs: AMP + H+
Location: cytosol
Catalysed by: activated PDE1A dimer, calmodulin-activated dual specificity 3',5'-cyclic-GMP, 3',5'-cyclic-AMP phosphodiesterase activity (EC 3.1.4.35)
Where:
  cAMP = 3',5'-cyclic AMP(1-)
PMID: 17726023
Follows, from another pathway: Adenylate cyclase produces cAMP (in PKA activation)

Genes (1): pde1a